A KEGG organism pathway
Organism: Pelosinus sp. UFO1 (Prokaryotes > Bacteria > other Bacillota > Pelosinus)
Projected from a reference pathway through KEGG orthologs, so not all of it need apply to this organism.

## Reactions
Propanoyl-CoA <=> Propenoyl-CoA. Electron-transferring flavoprotein + Propanoyl-CoA <=> Reduced electron-transferring flavoprotein + Propenoyl-CoA (R04432, EC 1.3.8.1). Catalysed by butyryl-CoA dehydrogenase: UFO1_3172, UFO1_3313.
3-Oxopropanoate => Acetyl-CoA. 3-Oxopropanoate + CoA + NAD+ <=> Acetyl-CoA + CO2 + NADH + H+ (R00705, EC 1.2.1.18, 1.2.1.27). Catalysed by malonate-semialdehyde dehydrogenase (acetylating) / methylmalonate-semialdehyde dehydrogenase: UFO1_3175.
3-Oxopropanoate => Acetyl-CoA. 3-Oxopropanoate + CoA + NADP+ <=> Acetyl-CoA + CO2 + NADPH + H+ (R00706, EC 1.2.1.18). Catalysed by malonate-semialdehyde dehydrogenase (acetylating) / methylmalonate-semialdehyde dehydrogenase: UFO1_3175.
beta-Alanine <=> 3-Oxopropanoate. beta-Alanine + 2-Oxoglutarate <=> 3-Oxopropanoate + L-Glutamate (R00908, EC 2.6.1.19). Catalysed by 4-aminobutyrate aminotransferase / (S)-3-amino-2-methylpropionate transaminase / 5-aminovalerate transaminase: UFO1_0836, UFO1_1557.
beta-Alanine => Pantothenate. ATP + (R)-Pantoate + beta-Alanine <=> AMP + Diphosphate + Pantothenate (R02473, EC 6.3.2.1). Catalysed by pantoate--beta-alanine ligase: UFO1_0439.
L-Aspartate => beta-Alanine. L-Aspartate <=> beta-Alanine + CO2 (R00489, EC 4.1.1.11). Catalysed by aspartate 1-decarboxylase: UFO1_0440.
5,6-Dihydrouracil <=> 3-Ureidopropionate. 5,6-Dihydrouracil + H2O <=> 3-Ureidopropionate (R02269, EC 3.5.2.2). Catalysed by dihydropyrimidinase: UFO1_1847.
3-Ureidopropionate <=> beta-Alanine. 3-Ureidopropionate + H2O <=> beta-Alanine + CO2 + Ammonia (R00905, EC 3.5.1.6). Catalysed by beta-ureidopropionase / N-carbamoyl-L-amino-acid hydrolase: UFO1_2806.

This pathway is beta-Alanine metabolism - Pelosinus sp. UFO1.
KEGG pathway puf00410
Class: Metabolism > Metabolism of other amino acids
